# Biosynthesis of various antibiotics - Candidatus Nitrospira neomarina
KEGG pathway nneo00998
Organism: Candidatus Nitrospira neomarina (Prokaryotes > Bacteria > Nitrospirota > Nitrospira)
Projected from a reference pathway through KEGG orthologs, so not all of it need apply to this organism.
Only part of this genome's gene assignments is listed here.
Class: Metabolism > Biosynthesis of other secondary metabolites

Reactions
* Anthraniloyl-CoA => 2-Methylquinolin-4-ol. Anthraniloyl-CoA + 2 Malonyl-CoA <=> 2-Methylquinolin-4-ol + 3 CO2 + 3 CoA (R12049, EC 2.3.1.-). Catalysed by acyl carrier protein: PQG83_08105.
* Phosphoenolpyruvate <=> 3-Phosphonopyruvate (R00661, EC 5.4.2.9). Catalysed by phosphoenolpyruvate phosphomutase: aepX (PQG83_01550).
